# Nucleotide metabolism > deoxynucleotides > salvage pathway

Organism: Pisum sativum
Source: MapMan bin assignment (PLAZA 5.0)

Nucleotide metabolism > deoxynucleotides > salvage pathway > thymidine kinase (TK1) (2):
- Psat5g101320
- Psat0s2027g0080

Nucleotide metabolism > deoxynucleotides > salvage pathway > multisubstrate deoxyribonucleoside kinase (TK2) (1):
- Psat1g000520

Nucleotide metabolism > deoxynucleotides > salvage pathway > thymidylate kinase (1):
- Psat5g244520

Nucleotide metabolism > deoxynucleotides > salvage pathway > nucleoside diphosphate kinase (6):
- Psat2g087240
- Psat7g026120
- Psat4g064840
- Psat2g087200
- Psat4g223480
- Psat2g087160

Identifier: 6.3.2
Parent bin: Nucleotide metabolism > deoxynucleotides
Child terms with annotated genes: Nucleotide metabolism > deoxynucleotides > salvage pathway > thymidine kinase (TK1) (2); Nucleotide metabolism > deoxynucleotides > salvage pathway > multisubstrate deoxyribonucleoside kinase (TK2) (1); Nucleotide metabolism > deoxynucleotides > salvage pathway > thymidylate kinase (1); Nucleotide metabolism > deoxynucleotides > salvage pathway > nucleoside diphosphate kinase (6)
